GMP biosynthesis in Collichthys lucidus

Class: Purine metabolism. Proteins placed by automatic annotation (unreviewed entries).

Sub-pathway: GMP from XMP (L-Gln route)
Step 1 of 1: GMP synthase (glutamine-hydrolyzing) (EC 6.3.5.2). Genes: D9C73_015343 (A0A4U5V1H4)
  XMP + L-glutamine + ATP + H2O = GMP + L-glutamate + AMP + diphosphate + 2 H(+) [RHEA:11680]
